IMP biosynthesis via de novo pathway in Kalanchoe fedtschenkoi

Class: Purine metabolism. Proteins placed by automatic annotation (unreviewed entries).

Sub-pathway: 5-amino-1-(5-phospho-D-ribosyl)imidazole from N(2)-formyl-N(1)-(5-phospho-D-ribosyl)glycinamide
Step 1 of 2: phosphoribosylformylglycinamidine synthase (EC 6.3.5.3). Genes: Kaladp0100s0089.v1.1 (A0A7N0V3I1)
  N(2)-formyl-N(1)-(5-phospho-beta-D-ribosyl)glycinamide + L-glutamine + ATP + H2O = 2-formamido-N(1)-(5-O-phospho-beta-D-ribosyl)acetamidine + L-glutamate + ADP + phosphate + H(+) [RHEA:17129]
Step 2 of 2: phosphoribosylformylglycinamidine cyclo-ligase (EC 6.3.3.1). Genes: Kaladp0040s0021.v1.1 (A0A7N0TMZ7)
  2-formamido-N(1)-(5-O-phospho-beta-D-ribosyl)acetamidine + ATP = 5-amino-1-(5-phospho-beta-D-ribosyl)imidazole + ADP + phosphate + H(+) [RHEA:23032]

Sub-pathway: 5-amino-1-(5-phospho-D-ribosyl)imidazole-4-carboxylate from 5-amino-1-(5-phospho-D-ribosyl)imidazole (carboxylase route)
Step 1 of 1: phosphoribosylaminoimidazole carboxylase (EC 4.1.1.21). Genes: Kaladp0032s0195.v1.1 (A0A7N0TCT9)
  5-amino-1-(5-phospho-D-ribosyl)imidazole-4-carboxylate + H(+) = 5-amino-1-(5-phospho-beta-D-ribosyl)imidazole + CO2 [RHEA:10792]

Sub-pathway: 5-amino-1-(5-phospho-D-ribosyl)imidazole-4-carboxamide from 5-amino-1-(5-phospho-D-ribosyl)imidazole-4-carboxylate
Step 1 of 2: phosphoribosylaminoimidazolesuccinocarboxamide synthase (EC 6.3.2.6). Genes: Kaladp0089s0071.v1.1 (A0A7N0UX60)
  5-amino-1-(5-phospho-D-ribosyl)imidazole-4-carboxylate + L-aspartate + ATP = (2S)-2-[5-amino-1-(5-phospho-beta-D-ribosyl)imidazole-4-carboxamido]succinate + ADP + phosphate + 2 H(+) [RHEA:22628]

Sub-pathway: IMP from 5-formamido-1-(5-phospho-D-ribosyl)imidazole-4-carboxamide
Step 1 of 1: IMP cyclohydrolase (EC 3.5.4.10); phosphoribosylaminoimidazolecarboxamide formyltransferase (EC 2.1.2.3). Genes: Kaladp0058s0012.v1.1 (A0A7N0UAR9)
  IMP + H2O = 5-formamido-1-(5-phospho-D-ribosyl)imidazole-4-carboxamide [RHEA:18445]
  (6R)-10-formyltetrahydrofolate + 5-amino-1-(5-phospho-beta-D-ribosyl)imidazole-4-carboxamide = 5-formamido-1-(5-phospho-D-ribosyl)imidazole-4-carboxamide + (6S)-5,6,7,8-tetrahydrofolate [RHEA:22192]

Sub-pathway: N(1)-(5-phospho-D-ribosyl)glycinamide from 5-phospho-alpha-D-ribose 1-diphosphate
Step 1 of 2: amidophosphoribosyltransferase (EC 2.4.2.14). Genes: Kaladp0018s0210.v1.1 (A0A7N0T298)
  5-phospho-beta-D-ribosylamine + L-glutamate + diphosphate = 5-phospho-alpha-D-ribose 1-diphosphate + L-glutamine + H2O [RHEA:14905]
Step 2 of 2: phosphoribosylamine--glycine ligase (EC 6.3.4.13). Genes: Kaladp0011s0826.v1.1 (A0A7N0RI23), Kaladp0081s0165.v1.1 (A0A7N0URA9)
  5-phospho-beta-D-ribosylamine + glycine + ATP = N(1)-(5-phospho-beta-D-ribosyl)glycinamide + ADP + phosphate + H(+) [RHEA:17453]

Not placed at a step:
Other members. Genes: Kaladp0192s0016.v1.1 (A0A7N0V6R5)
